L-leucine biosynthesis in Ectocarpus subulatus
Subsystem of phaeogem Ectocarpus subulatus, a genome-scale metabolic model of Ectocarpus subulatus. It holds 3 reactions and 10 genes.

1. 3-Carboxy-3-hydroxy-4-methylpentanoate 3-methyl-2-oxobutanoate-lyase
   acetyl-CoA + 3-methyl-2-oxobutanoate + H2O -> (2S)-2-isopropylmalate + coenzyme A + H+  (cytosol)
   Genes: (EsuBft382_4) or (EsuBft240_19) or (EsuBft80_26) or (EsuBft382_5)

2. L-Leucine:2-oxoglutarate aminotransferase
   L-leucine + 2-oxoglutarate <-> L-glutamate + 4-methyl-2-oxopentanoate  (cytosol)
   Genes: (EsuBft35_28) or (EsuBft101_6) or (EsuBft35_30) or (EsuBft35_33) or (EsuBft35_33 and EsuBft35_30) or (EsuBft35_29) or (EsuBft35_34)

3. 2-Oxo-4-methyl-3-carboxypentanoate decarboxylation
   H+ + (2S)-2-isopropyl-3-oxosuccinate -> 4-methyl-2-oxopentanoate + CO2  (cytosol)

Genes: EsuBft382_4, EsuBft240_19, EsuBft80_26, EsuBft382_5, EsuBft35_28, EsuBft101_6, EsuBft35_30, EsuBft35_33, EsuBft35_29, EsuBft35_34